# Cell cycle organisation > DNA replication > elongation > DNA-tracking platform > PCNA sliding clamp loader complex > component RFC5

Organism: Actinidia chinensis
Source: MapMan bin assignment (PLAZA 5.0)

Genes assigned to this bin (1):
- Actinidia03460

Identifier: 13.2.3.4.2.5
Parent bin: Cell cycle organisation > DNA replication > elongation > DNA-tracking platform > PCNA sliding clamp loader complex
